Organism: Bacteroides muris (ex Afrizal et al. 2022). Proteins placed by automatic annotation (unreviewed entries).

Sub-pathway: cob(II)yrinate a,c-diamide from sirohydrochlorin (anaerobic route)
Step 6 of 10: cobalt-precorrin-5B (C(1))-methyltransferase (EC 2.1.1.195). Genes: cbiD (E5355_14165, A0A4S2ALG1)
  Co-precorrin-5B + S-adenosyl-L-methionine = Co-precorrin-6A + S-adenosyl-L-homocysteine [RHEA:26285]

Sub-pathway: adenosylcobalamin from cob(II)yrinate a,c-diamide
Step 2 of 7: corrinoid adenosyltransferase (EC 2.5.1.17). Genes: E5355_13880 (A0A4S2ANX3), E5355_06455 (A0A4S2B0V5)
  2 cob(II)alamin + reduced [electron-transfer flavoprotein] + 2 ATP = 2 adenosylcob(III)alamin + 2 triphosphate + oxidized [electron-transfer flavoprotein] + 3 H(+) [RHEA:28671]
  2 cob(II)yrinate a,c diamide + reduced [electron-transfer flavoprotein] + 2 ATP = 2 adenosylcob(III)yrinate a,c-diamide + 2 triphosphate + oxidized [electron-transfer flavoprotein] + 3 H(+) [RHEA:11528]
Step 5 of 7: adenosylcobinamide-phosphate guanylyltransferase (EC 2.7.7.62); adenosylcobinamide kinase (EC 2.7.1.156). Genes: cobU (E5355_06390, A0A4S2B0U5)
  adenosylcob(III)inamide phosphate + GTP + H(+) = adenosylcob(III)inamide-GDP + diphosphate [RHEA:22712]
  adenosylcob(III)inamide + ATP = adenosylcob(III)inamide phosphate + ADP + H(+) [RHEA:15769]
  adenosylcob(III)inamide + GTP = adenosylcob(III)inamide phosphate + GDP + H(+) [RHEA:15765]
Step 7 of 7: adenosylcobinamide-GDP ribazoletransferase (EC 2.7.8.26). Genes: cobS (E5355_06400, A0A4S2B1E1)
  alpha-ribazole + adenosylcob(III)inamide-GDP = adenosylcob(III)alamin + GMP + H(+) [RHEA:16049]
  alpha-ribazole 5'-phosphate + adenosylcob(III)inamide-GDP = adenosylcob(III)alamin 5'-phosphate + GMP + H(+) [RHEA:23560]

Not placed at a step:
Other members. Genes: cbiE (E5355_14155, A0A4S2ALF7), cobJ (E5355_14150, A0A4S2ALG6), cobQ (E5355_06430, A0A4S2B1B7), cobD (E5355_06420, A0A4S2B1P8)

Pathway: adenosylcobalamin biosynthesis (cofactor biosynthesis) in Bacteroides muris (ex Afrizal et al. 2022).
